# RNA biosynthesis > RNA polymerase II-dependent transcription > transcription elongation > ELONGATOR transcription elongation complex > component ELP3

Organism: Cucumis sativus L.
Source: MapMan bin assignment (PLAZA 5.0)

Genes assigned to this bin (1):
- CsaV3_1G000820

Identifier: 15.3.5.2.3
Parent bin: RNA biosynthesis > RNA polymerase II-dependent transcription > transcription elongation > ELONGATOR transcription elongation complex
